Organism: Propionispora vibrioides. Proteins placed by automatic annotation (unreviewed entries).

Sub-pathway: GMP from XMP (L-Gln route)
Step 1 of 1: GMP synthase (glutamine-hydrolyzing) (EC 6.3.5.2). Genes: guaA (SAMN04490178_106103, A0A1H8TC15)
  XMP + L-glutamine + ATP + H2O = GMP + L-glutamate + AMP + diphosphate + 2 H(+) [RHEA:11680]

Pathway: GMP biosynthesis (purine metabolism) in Propionispora vibrioides.
